# SNX3
Organism: Homo sapiens

Predicted complexes listed under this subunit:
SNX3, CTPS1 [hu.MAP]
SNX3, CTPS2 [hu.MAP]
SNX3, TMTC4, SNX12 [hu.MAP3]
SNX3, FAM217B, SNX12 [hu.MAP3]
SNX3, CTPS1, TIGD3, CTPS2 [hu.MAP2]
SNX3, TMTC4, FAM217B, SNX12 [hu.MAP3]
SNX3, TMTC4, SLC6A15, FAM217B, SNX12 [hu.MAP3]